Organism: Populus trichocarpa
Source: MapMan bin assignment (PLAZA 5.0)

NC2 regulator heterodimer (6):
LOC18101990, LOC18105691, LOC7455795, LOC7486654, LOC7490081, LOC7460270

Factor (1):
LOC7493853

MapMan bin: RNA biosynthesis > RNA polymerase II-dependent transcription > transcription initiation > TATA box-binding protein (TBP) regulation
Identifier: 15.3.3.6
Parent bin: RNA biosynthesis > RNA polymerase II-dependent transcription > transcription initiation
Child terms with annotated genes: RNA biosynthesis > RNA polymerase II-dependent transcription > transcription initiation > TATA box-binding protein (TBP) regulation > NC2 regulator heterodimer (6); RNA biosynthesis > RNA polymerase II-dependent transcription > transcription initiation > TATA box-binding protein (TBP) regulation > TBP-associated factor (MOT1) (1)
